Glycerophospholipid metabolism - Cytobacillus kochii
KEGG pathway bko00564
Organism: Cytobacillus kochii (Prokaryotes > Bacteria > Bacilli > Cytobacillus)
Projected from a reference pathway through KEGG orthologs, so not all of it need apply to this organism.
Class: Metabolism > Lipid metabolism

Phosphatidylethanolamine (PE) biosynthesis, PA => PS => PE (module M00093, complete in this genome)
1. Phosphatidate => CDP-diacylglycerol. CTP + Phosphatidate <=> Diphosphate + CDP-diacylglycerol (R01799, EC 2.7.7.41). Catalysed by phosphatidate cytidylyltransferase: CKF48_00445.
2. CDP-diacylglycerol => Phosphatidylserine. CDP-diacylglycerol + L-Serine <=> CMP + Phosphatidylserine (R01800, EC 2.7.8.8). Catalysed by CDP-diacylglycerol---serine O-phosphatidyltransferase: pssA (CKF48_20325).
3. Phosphatidylserine => Phosphatidylethanolamine. Phosphatidylserine <=> Phosphatidylethanolamine + CO2 (R02055, EC 4.1.1.65). Catalysed by phosphatidylserine decarboxylase: CKF48_17450.

Further reactions
1,2-Diacyl-sn-glycerol => Phosphatidate. ATP + 1,2-Diacyl-sn-glycerol <=> ADP + Phosphatidate (R02240, EC 2.7.1.107). Catalysed by diacylglycerol kinase (ATP): CKF48_04760, CKF48_06525.
sn-Glycero-3-phosphocholine => sn-Glycerol 3-phosphate + Choline. sn-Glycero-3-phosphocholine + H2O <=> Choline + sn-Glycerol 3-phosphate (R01030, EC 3.1.4.46). Catalysed by glycerophosphoryl diester phosphodiesterase: CKF48_01815, CKF48_05090, CKF48_05180, CKF48_06870, CKF48_19670.
sn-Glycerol 3-phosphate <=> Glycerone phosphate. sn-Glycerol 3-phosphate + NAD+ <=> Glycerone phosphate + NADH + H+ (R00842, EC 1.1.1.94). Catalysed by glycerol-3-phosphate dehydrogenase (NAD(P)+): CKF48_18865.
1-Acyl-sn-glycerol 3-phosphate => Phosphatidate. Phosphatidate + CoA <=> 1-Acyl-sn-glycerol 3-phosphate + Acyl-CoA (R02241, EC 2.3.1.51). Catalysed by 1-acyl-sn-glycerol-3-phosphate acyltransferase: CKF48_18825.
sn-Glycerol 1-phosphate => Heptaprenylglyceryl phosphate. sn-Glycerol 1-phosphate + all-trans-Heptaprenyl diphosphate <=> Heptaprenylglyceryl phosphate + Diphosphate (R12699, EC 2.5.1.-). Catalysed by heptaprenylglyceryl phosphate synthase: CKF48_07185.
Heptaprenylglycerol => Diacetylheptaprenylglycerol. Heptaprenylglycerol + 2 Acetyl-CoA <=> Diacetylheptaprenylglycerol + 2 CoA (R12701, EC 2.3.1.-). Catalysed by heptaprenylglycerol acetyltransferase: CKF48_13820.
sn-Glycerol 3-phosphate <=> Glycerone phosphate. sn-Glycerol 3-phosphate + NADP+ <=> Glycerone phosphate + NADPH + H+ (R00844, EC 1.1.1.94). Catalysed by glycerol-3-phosphate dehydrogenase (NAD(P)+): CKF48_18865.
sn-Glycerol 3-phosphate <=> Glycerone phosphate. sn-Glycerol 3-phosphate + FAD <=> Glycerone phosphate + FADH2 (R00848, EC 1.1.5.3). Catalysed by glycerol-3-phosphate dehydrogenase: CKF48_19955.
sn-Glycerol 3-phosphate => CDP-glycerol. CTP + sn-Glycerol 3-phosphate <=> Diphosphate + CDP-glycerol (R00856, EC 2.7.7.39). Catalysed by glycerol-3-phosphate cytidylyltransferase: tagD (CKF48_13445).
sn-Glycerol 3-phosphate => 1-Acyl-sn-glycerol 3-phosphate. Acyl phosphate + sn-Glycerol 3-phosphate <=> 1-Acyl-sn-glycerol 3-phosphate + Orthophosphate (R12241, EC 2.3.1.275). Catalysed by acyl phosphate:glycerol-3-phosphate acyltransferase: plsY (CKF48_06905), CKF48_08640, CKF48_22095.
sn-Glycero-3-phosphoethanolamine => Ethanolamine + sn-Glycerol 3-phosphate. sn-Glycero-3-phosphoethanolamine + H2O <=> Ethanolamine + sn-Glycerol 3-phosphate (R01470, EC 3.1.4.46). Catalysed by glycerophosphoryl diester phosphodiesterase: CKF48_01815, CKF48_05090, CKF48_05180, CKF48_06870, CKF48_19670.
CDP-diacylglycerol => Phosphatidylglycerophosphate. CDP-diacylglycerol + sn-Glycerol 3-phosphate <=> CMP + Phosphatidylglycerophosphate (R01801, EC 2.7.8.5). Catalysed by CDP-diacylglycerol---glycerol-3-phosphate 3-phosphatidyltransferase: pgsA (CKF48_00250).
Phosphatidylglycerophosphate => Phosphatidylglycerol. Phosphatidylglycerophosphate + H2O <=> Phosphatidylglycerol + Orthophosphate (R02029, EC 3.1.3.27). Catalysed by phosphatidylglycerophosphatase: CKF48_17460.
Phosphatidylglycerol => Cardiolipin. 2 Phosphatidylglycerol <=> Cardiolipin + Glycerol (R07390, EC 2.7.8.-). Catalysed by cardiolipin synthase A/B: cls (CKF48_03825), cls (CKF48_12085), cls (CKF48_15615).

Other genes on the map
CKF48_15695: phospholipase [K01048; EC 3.1.1.5]

Modules complete in this genome
Phosphatidylethanolamine (PE) biosynthesis, PA => PS => PE (M00093)
